GMP biosynthesis in Fusarium euwallaceae

Class: Purine metabolism. Proteins placed by automatic annotation (unreviewed entries).

Sub-pathway: GMP from XMP (L-Gln route)
Step 1 of 1: GMP synthase (glutamine-hydrolyzing) (EC 6.3.5.2). Genes: BHE90_003831 (A0A430M109)
  XMP + L-glutamine + ATP + H2O = GMP + L-glutamate + AMP + diphosphate + 2 H(+) [RHEA:11680]
